Organism: Parvularcula marina. Proteins placed by automatic annotation (unreviewed entries).

Member: mannonate dehydratase (EC 4.2.1.8). Genes: DX908_00600 (A0A371REP3)
  D-mannonate = 2-dehydro-3-deoxy-D-gluconate + H2O [RHEA:20097]
Member: glucuronate isomerase (EC 5.3.1.12). Genes: uxaC (DX908_00595, A0A371REM2)
  aldehydo-D-galacturonate = keto-D-tagaturonate [RHEA:27702]
  D-glucuronate = D-fructuronate [RHEA:13049]

Pathway: pentose and glucuronate interconversion (carbohydrate metabolism) in Parvularcula marina.
